One subsystem of EMBL GEMs Corynebacterium lubricantis DSM 45231, a genome-scale metabolic model of Corynebacterium lubricantis DSM 45231: 43 reactions and 12 genes.
The model file names no subsystems; reactions are grouped by the subsystem or pathway that their identifiers have in BiGG, VMH, KEGG or MetaCyc, so a group may be only a fragment of its pathway.

- 3-Oxooctadecanoyl-CoA + CoA ⇌ Acetyl-CoA + Palmitoyl-CoA (n-C16:0CoA) in the cytosol. Acetyl-CoA acyltransferase (hexadecanoyl-CoA), (r), encoded by WP_018296279.1 or WP_018298061.1.
- 2 Acetyl-CoA ⇌ Acetoacetyl-CoA + CoA in the cytosol. Acetyl-CoA C-acetyltransferase (EC 2.3.1.9), encoded by WP_018296235.1 or WP_018296279.1 or WP_018296379.1 or WP_018297005.1 or WP_018298061.1.
- Acetoacetyl-CoA + H+ + NADH ⇌ (S)-3-Hydroxybutanoyl-CoA + NAD+ in the cytosol. 3-hydroxyacyl-CoA dehydrogenase (acetoacetyl-CoA) (EC 1.1.1.35), encoded by WP_018296232.1.
- (S)-3-Hydroxybutanoyl-CoA ⇌ Crotonoyl-CoA + H2O in the cytosol. 3-hydroxyacyl-CoA dehydratase (3-hydroxybutanoyl-CoA) (EC 4.2.1.55), encoded by WP_018296231.1 or WP_018297004.1 or WP_083912637.1.
- Butanoyl-CoA + FAD ⇌ Crotonoyl-CoA + FADH2 in the cytosol. Acyl-CoA dehydrogenase (butanoyl-CoA) (EC 1.3.99.3), encoded by WP_018296228.1.
- (S)-3-Hydroxybutanoyl-CoA + NAD+ → Acetoacetyl-CoA + H+ + NADH in the cytosol. 3-hydroxyacyl-CoA dehydrogenase (acetoacetyl-CoA) (EC 1.1.1.35), encoded by WP_018298079.1.
- Acetoacetyl-CoA + CoA → 2 Acetyl-CoA in the cytosol. 3-ketoacyl-CoA thiolase (EC 2.3.1.9), encoded by WP_018298061.1.
- Acetyl-CoA + Butanoyl-CoA ⇌ 3-Oxohexanoyl-CoA + CoA in the cytosol. Acetyl-CoA C-acyltransferase (butanoyl-CoA) (r) (EC 2.3.1.9), encoded by WP_018296279.1 or WP_018296379.1 or WP_018298061.1.
- 3-Oxohexanoyl-CoA + H+ + NADH ⇌ (S)-3-Hydroxyhexanoyl-CoA + NAD+ in the cytosol. 3-hydroxyacyl-CoA dehydrogenase (3-oxohexanoyl-CoA) (EC 1.1.1.35), encoded by WP_018296232.1 or WP_018296278.1.
- (S)-3-Hydroxyhexanoyl-CoA ⇌ H2O + Trans-Hex-2-enoyl-CoA in the cytosol. 3-hydroxyacyl-CoA dehydratase (3-hydroxyhexanoyl-CoA) (EC 4.2.1.74), encoded by WP_018296231.1 or WP_018297004.1 or WP_083912637.1.
- FAD + Hexanoyl-CoA (n-C6:0CoA) ⇌ FADH2 + Trans-Hex-2-enoyl-CoA in the cytosol. Acyl-CoA dehydrogenase (hexanoyl-CoA) (EC 1.3.99.3), encoded by WP_018296228.1.
- (S)-3-Hydroxyhexanoyl-CoA + NAD+ → 3-Oxohexanoyl-CoA + H+ + NADH in the cytosol. 3-hydroxyacyl-CoA dehydrogenase (3-oxohexanoyl-CoA) (EC 1.1.1.35), encoded by WP_018298079.1.
- Acetyl-CoA + Hexanoyl-CoA (n-C6:0CoA) ⇌ 3-Oxooctanoyl-CoA + CoA in the cytosol. Acetyl-CoA C-acyltransferase (hexanoyl-CoA) (r) (EC 2.3.1.9), encoded by WP_018296279.1 or WP_018298061.1.
- 3-Oxooctanoyl-CoA + H+ + NADH ⇌ (S)-3-Hydroxyoctanoyl-CoA + NAD+ in the cytosol. 3-hydroxyacyl-CoA dehydrogenase (3-oxooctanoyl-CoA) (EC 1.1.1.35), encoded by WP_018296232.1 or WP_018296278.1.
- (S)-3-Hydroxyoctanoyl-CoA ⇌ H2O + Trans-Oct-2-enoyl-CoA in the cytosol. 3-hydroxyacyl-CoA dehydratase (3-hydroxyoctanoyl-CoA) (EC 4.2.1.74), encoded by WP_018296231.1 or WP_018297004.1 or WP_083912637.1.
- FAD + Octanoyl-CoA (n-C8:0CoA) ⇌ FADH2 + Trans-Oct-2-enoyl-CoA in the cytosol. Acyl-CoA dehydrogenase (octanoyl-CoA) (EC 1.3.99.3), encoded by WP_018296228.1.
- (S)-3-Hydroxyoctanoyl-CoA + NAD+ → 3-Oxooctanoyl-CoA + H+ + NADH in the cytosol. 3-hydroxyacyl-CoA dehydrogenase (3-oxooctanoyl-CoA) (EC 1.1.1.35), encoded by WP_018298079.1.
- Acetyl-CoA + Octanoyl-CoA (n-C8:0CoA) ⇌ 3-Oxodecanoyl-CoA + CoA in the cytosol. Acetyl-CoA C-acyltransferase (octanoyl-CoA) (r) (EC 2.3.1.9), encoded by WP_018296279.1 or WP_018298061.1.
- 3-Oxodecanoyl-CoA + H+ + NADH ⇌ (S)-3-Hydroxydecanoyl-CoA + NAD+ in the cytosol. 3-hydroxyacyl-CoA dehydrogenase (3-oxodecanoyl-CoA) (EC 1.1.1.35), encoded by WP_018296232.1 or WP_018296278.1.
- (S)-3-Hydroxydecanoyl-CoA ⇌ Trans-Dec-2-enoyl-CoA + H2O in the cytosol. 3-hydroxyacyl-CoA dehydratase (3-hydroxydecanoyl-CoA) (EC 4.2.1.74), encoded by WP_018296231.1 or WP_018297004.1 or WP_083912637.1.
- Decanoyl-CoA (n-C10:0CoA) + FAD ⇌ Trans-Dec-2-enoyl-CoA + FADH2 in the cytosol. Acyl-CoA dehydrogenase (decanoyl-CoA) (EC 1.3.99.3), encoded by WP_018296228.1.
- (S)-3-Hydroxydecanoyl-CoA + NAD+ → 3-Oxodecanoyl-CoA + H+ + NADH in the cytosol. 3-hydroxyacyl-CoA dehydrogenase (3-oxodecanoyl-CoA) (EC 1.1.1.35), encoded by WP_018298079.1.
- Acetyl-CoA + Dodecanoyl-CoA (n-C12:0CoA) ⇌ 3-Oxotetradecanoyl-CoA + CoA in the cytosol. Acetyl-CoA C-acyltransferase (dodecanoyl-CoA) (r) (EC 2.3.1.9), encoded by WP_018296279.1 or WP_018298061.1.
- 3-Oxotetradecanoyl-CoA + H+ + NADH ⇌ (S)-3-Hydroxytetradecanoyl-CoA + NAD+ in the cytosol. 3-hydroxyacyl-CoA dehydrogenase (3-oxotetradecanoyl-CoA) (EC 1.1.1.35), encoded by WP_018296232.1 or WP_018296278.1.
- (S)-3-Hydroxytetradecanoyl-CoA ⇌ H2O + Trans-Tetradec-2-enoyl-CoA in the cytosol. 3-hydroxyacyl-CoA dehydratase (3-hydroxytetradecanoyl-CoA) (EC 4.2.1.74), encoded by WP_018296231.1 or WP_018297004.1 or WP_083912637.1.
- FAD + Tetradecanoyl-CoA (n-C14:0CoA) ⇌ FADH2 + Trans-Tetradec-2-enoyl-CoA in the cytosol. Acyl-CoA dehydrogenase (tetradecanoyl-CoA) (EC 1.3.99.3), encoded by WP_018296228.1.
- Tetradecenoyl-CoA (n-C14:1CoA) ⇌ Trans-Tetradec-2-enoyl-CoA in the cytosol. 3-cis-2-trans-enoyl-CoA isomerase (EC 5.3.3.8), encoded by WP_018296231.1 or WP_083912637.1.
- (S)-3-Hydroxytetradecanoyl-CoA + NAD+ → 3-Oxotetradecanoyl-CoA + H+ + NADH in the cytosol. 3-hydroxyacyl-CoA dehydrogenase (3-oxotetradecanoyl-CoA) (EC 1.1.1.35), encoded by WP_018298079.1.
- Acetyl-CoA + Tetradecanoyl-CoA (n-C14:0CoA) ⇌ 3-Oxohexadecanoyl-CoA + CoA in the cytosol. Acetyl-CoA C-acyltransferase (tetradecanoyl-CoA) (r) (EC 2.3.1.9), encoded by WP_018296279.1 or WP_018298061.1.
- 3-Oxohexadecanoyl-CoA + H+ + NADH ⇌ (S)-3-Hydroxyhexadecanoyl-CoA + NAD+ in the cytosol. 3-hydroxyacyl-CoA dehydrogenase (3-oxohexadecanoyl-CoA) (EC 1.1.1.35), encoded by WP_018296232.1 or WP_018296278.1.
- (S)-3-Hydroxyhexadecanoyl-CoA ⇌ H2O + Trans-Hexadec-2-enoyl-CoA in the cytosol. 3-hydroxyacyl-CoA dehydratase (3-hydroxyhexadecanoyl-CoA) (EC 4.2.1.74), encoded by WP_018296231.1 or WP_018297004.1 or WP_083912637.1.
- FAD + Palmitoyl-CoA (n-C16:0CoA) ⇌ FADH2 + Trans-Hexadec-2-enoyl-CoA in the cytosol. Acyl-CoA dehydrogenase (hexadecanoyl-CoA) (EC 1.3.99.3), encoded by WP_018296228.1.
- Hexadecenoyl-CoA (n-C16:1CoA) ⇌ Trans-Hexadec-2-enoyl-CoA in the cytosol. 3-cis-2-trans-enoyl-CoA isomerase (EC 5.3.3.8), encoded by WP_018296231.1 or WP_083912637.1.
- (S)-3-Hydroxyhexadecanoyl-CoA + NAD+ → 3-Oxohexadecanoyl-CoA + H+ + NADH in the cytosol. 3-hydroxyacyl-CoA dehydrogenase (3-oxohexadecanoyl-CoA) (EC 1.1.1.35), encoded by WP_018298079.1.
- Dodecanoyl-CoA (n-C12:0CoA) + FAD → Trans-Dodec-2-enoyl-CoA + FADH2 in the cytosol. Acyl-CoA dehydrogenase (dodecanoyl-CoA) (EC 1.3.99.3), encoded by WP_018296228.1.
- (S)-3-Hydroxydodecanoyl-CoA ⇌ Trans-Dodec-2-enoyl-CoA + H2O in the cytosol. 3-hydroxyacyl-CoA dehydratase (3-hydroxydodecanoyl-CoA) (EC 4.2.1.74), encoded by WP_018296231.1 or WP_018297004.1 or WP_083912637.1.
- FAD + Stearoyl-CoA (n-C18:0CoA) ⇌ FADH2 + Trans-Octadec-2-enoyl-CoA in the cytosol. Acyl-CoA dehydrogenase (octadecanoyl-CoA), encoded by WP_018296228.1.
- Octadecenoyl-CoA (n-C18:1CoA) ⇌ Trans-Octadec-2-enoyl-CoA in the cytosol. 3-cis-2-trans-enoyl-CoA isomerase (EC 5.3.3.8), encoded by WP_018296231.1 or WP_083912637.1.
- (S)-3-Hydroxyoctadecanoyl-CoA ⇌ H2O + Trans-Octadec-2-enoyl-CoA in the cytosol. 3-hydroxyacyl-CoA dehydratase (3-hydroxyoctadecanoyl-CoA) (EC 4.2.1.134), encoded by WP_018296231.1 or WP_083912637.1.
- 3-Oxooctadecanoyl-CoA + H+ + NADH ⇌ (S)-3-Hydroxyoctadecanoyl-CoA + NAD+ in the cytosol. 3-hydroxyacyl-CoA dehydrogenase (3-oxooctadecanoyl-CoA), peroxisomal (EC 1.1.1.35), encoded by WP_018296232.1.
- 3-Oxododecanoyl-CoA + CoA → Acetyl-CoA + Decanoyl-CoA (n-C10:0CoA) in the cytosol. Acetyl-CoA C-acyltransferase (decanoyl-CoA) (r) (EC 2.3.1.9), encoded by WP_018296279.1 or WP_018298061.1.
- 3-Oxododecanoyl-CoA + H+ + NADH ⇌ (S)-3-Hydroxydodecanoyl-CoA + NAD+ in the cytosol. 3-hydroxyacyl-CoA dehydrogenase (3-oxododecanoyl-CoA) (EC 1.1.1.35), encoded by WP_018296232.1 or WP_018296278.1.
- (S)-3-Hydroxydodecanoyl-CoA + NAD+ → 3-Oxododecanoyl-CoA + H+ + NADH in the cytosol. 3-hydroxyacyl-CoA dehydrogenase (3-oxododecanoyl-CoA) (EC 1.1.1.35), encoded by WP_018298079.1.

Subsystem: Membrane Lipid Metabolism